Lipoate biosynthesis in Pseudoglutamicibacter albus UMB0715

Genome GCF_002871855.1 (Actinomycetota); 3 of 3 orthologous groups present.

- LipA, Lipoate synthase (COG0320; EC 2.8.1.8): CJ193_RS08690 (WP_109303317.1, 332 aa)
  [[Fe-S] cluster scaffold protein carrying a second [4Fe-4S](2+) cluster] + N(6)-octanoyl-L-lysyl-[protein] + 2 oxidized [2Fe-2S]-[ferredoxin] + 2 S-adenosyl-L-methionine + 4 H(+) = [[Fe-S] cluster scaffold protein] + N(6)-[(R)-dihydrolipoyl]-L-lysyl-[protein] + 4 Fe(3+) + 2 hydrogen sulfide + 2 5'-deoxyadenosine + 2 L-methionine + 2 reduced [2Fe-2S]-[ferredoxin]
- LipB, Lipoate-protein ligase B (COG0321; EC 2.3.1.181): CJ193_RS08695 (WP_101629596.1, 231 aa)
  octanoyl-[ACP] + L-lysyl-[protein] = N(6)-octanoyl-L-lysyl-[protein] + holo-[ACP] + H(+)
- LplA, Lipoate-protein ligase A (COG0095; EC 6.3.1.20): CJ193_RS00525 (WP_233430803.1, 248 aa), CJ193_RS01180 (WP_101630111.1, 364 aa)
  L-lysyl-[lipoyl-carrier protein] + (R)-lipoate + ATP = N(6)-[(R)-lipoyl]-L-lysyl-[lipoyl-carrier protein] + AMP + diphosphate + H(+)
